Acetyl-CoA biosynthesis in Corynebacterium kalinowskii

Class: Metabolic intermediate biosynthesis. Proteins placed by automatic annotation (unreviewed entries).

Sub-pathway: acetyl-CoA from acetate
Step 1 of 2: acetate kinase (EC 2.7.2.1). Genes: ackA (CKALI_01565, A0A6B8V7Y2)
  acetate + ATP = acetyl phosphate + ADP [RHEA:11352]
